A KEGG organism pathway
Organism: Sinirhodobacter sp. HNIBRBA609 (Prokaryotes > Bacteria > Alphaproteobacteria > Paenirhodobacter)
Genes are placed on KEGG's reference pathway by orthology. The organism may not use every step.

## Genes
- cysE (O5O51_06925): serine O-acetyltransferase [K00640; EC 2.3.1.30]

This pathway is Exopolysaccharide biosynthesis - Sinirhodobacter sp. HNIBRBA609.
KEGG pathway sinr00543
Class: Metabolism > Glycan biosynthesis and metabolism
